EMBL GEMs Deinococcus geothermalis DSM 11300: Folate Metabolism
Organism: Deinococcus geothermalis DSM 11300
11 reactions and 10 genes.
The model file names no subsystems; reactions are grouped by the subsystem or pathway that their identifiers have in BiGG, VMH, KEGG or MetaCyc, so a group may be only a fragment of its pathway.

- 2-Amino-4-hydroxy-6-(erythro-1,2,3-trihydroxypropyl)dihydropteridine triphosphate + 3 H2O => Dihydroneopterin + 2 H+ + 3 Phosphate in the cytosol. Alkaline phosphatase  Dihydroneopterin (EC 3.1.3.1), encoded by WP_011525688.1.
- Glycolaldehyde + H2O + Nicotinamide adenine dinucleotide => Glycolate + 2 H+ + Nicotinamide adenine dinucleotide - reduced in the cytosol. Glycolaldehyde dehydrogenase (EC 1.2.1.21), no gene assigned.
- 5-Formyltetrahydrofolate + H+ => H2O + 5,10-Methenyltetrahydrofolate in the cytosol. Aminomethyltransferase (EC 2.1.2.10), encoded by WP_011531025.1 or WP_011531027.1.
- H2O + 5,10-Methenyltetrahydrofolate <=> 10-Formyltetrahydrofolate + H+ in the cytosol. Methenyltetrahydrofolate cyclohydrolase (EC 3.5.4.9), encoded by WP_011529658.1 or WP_011529842.1.
- 10-Formyltetrahydrofolate + H2O => Formate + H+ + 5,6,7,8-Tetrahydrofolate in the cytosol. Formyltetrahydrofolate deformylase (EC 3.5.1.10), encoded by WP_011530617.1.
- ATP + Formate + 5,6,7,8-Tetrahydrofolate => 10-Formyltetrahydrofolate + ADP + Phosphate in the cytosol. Formate-tetrahydrofolate ligase (EC 6.3.4.3), encoded by WP_011529842.1.
- Glycine + Nicotinamide adenine dinucleotide + 5,6,7,8-Tetrahydrofolate => CO2 + 5,10-Methylenetetrahydrofolate + Nicotinamide adenine dinucleotide - reduced + Ammonium in the cytosol. Glycine Cleavage System (EC 2.1.2.10), encoded by WP_011531027.1 and WP_011531028.1 and WP_011531029.1 and WP_011531434.1.
- 5,10-Methylenetetrahydrofolate + Nicotinamide adenine dinucleotide phosphate <=> 5,10-Methenyltetrahydrofolate + Nicotinamide adenine dinucleotide phosphate - reduced in the cytosol. Methylenetetrahydrofolate dehydrogenase (NADP) (EC 1.5.1.5), encoded by WP_011529658.1 or WP_011529842.1.
- H2O + 5,10-Methenyltetrahydrofolate => 5-Formyltetrahydrofolate + H+ in the cytosol. Tetrahydrofolate aminomethyltransferase (EC 2.1.2.10), encoded by WP_011529371.1.
- 5-Formyltetrahydrofolate + ATP => ADP + 5,10-Methenyltetrahydrofolate + Phosphate in the cytosol. 5 formethyltetrahydrofolate cyclo ligase (EC 6.3.3.2), encoded by WP_011531025.1.
- 5,10-Methylenetetrahydrofolate + Nicotinamide adenine dinucleotide => 5,10-Methenyltetrahydrofolate + Nicotinamide adenine dinucleotide - reduced in the cytosol. Methylenetetrahydrofolate dehydrogenase  NAD (EC 1.5.1.15), encoded by WP_011529658.1.